Drug metabolism - cytochrome P450 in unclassified Lachnoclostridium (metagenomic species pangenome msp_0820)
Subsystem of Gut microbiome atlas model msp_0820, a genome-scale metabolic model of unclassified Lachnoclostridium (metagenomic species pangenome msp_0820). It holds 4 reactions.
The model file names no subsystems; reactions are grouped by the subsystem or pathway that their identifiers have in BiGG, VMH, KEGG or MetaCyc, so a group may be only a fragment of its pathway.

1. aldophosphamide:glutathione R-transferase (rxn11808), EC 2.5.1.18
   GSH + Aldophosphamide <-> H2O + 4-Glutathionyl cyclophosphamide  (cytosol)

2. alcophosphamide:NAD+ oxidoreductase (rxn11809), EC 1.1.1.1
   NADH + H+ + Aldophosphamide <-> NAD + Alcophosphamide  (cytosol)

3. 2-phenyl-1,3-propanediol monocarbamate:NAD+ oxidoreductase (rxn11834), EC 1.1.1.1
   NADH + H+ + 3-Carbamoyl-2-phenylpropionaldehyde -> NAD + 2-Phenyl-1,3-propanediol monocarbamate  (cytosol)

4. 4-hydroxy-5-phenyltetrahydro-1,3-oxazin-2-one:NAD+ oxidoreductase (rxn11838), EC 1.1.1.1
   NADH + H+ + 5-Phenyl-1,3-oxazinane-2,4-dione -> NAD + 4-Hydroxy-5-phenyltetrahydro-1,3-oxazin-2-one  (cytosol)